Pathway: Porphyrin metabolism - Dichelobacter nodosus
KEGG pathway dno00860
Organism: Dichelobacter nodosus (Prokaryotes > Bacteria > other Gammaproteobacteria > Dichelobacter)
Derived from the reference map by orthology, which does not show that the pathway is active here.
Class: Metabolism > Metabolism of cofactors and vitamins

[Heme biosynthesis, plants and bacteria, glutamate => heme (module M00121, complete in this genome)]
(1) L-Glutamate => L-Glutamyl-tRNA(Glu). tRNA(Glu) + L-Glutamate + ATP <=> L-Glutamyl-tRNA(Glu) + Diphosphate + AMP (R05578, EC 6.1.1.17). Catalysed by glutamyl-tRNA synthetase: gltX (DNO_0734).
(2) L-Glutamyl-tRNA(Glu) => (S)-4-Amino-5-oxopentanoate. L-Glutamyl-tRNA(Glu) + NADPH + H+ <=> (S)-4-Amino-5-oxopentanoate + tRNA(Glu) + NADP+ (R04109, EC 1.2.1.70). Catalysed by glutamyl-tRNA reductase: hemA (DNO_0069).
(3) (S)-4-Amino-5-oxopentanoate => 5-Aminolevulinate. 5-Aminolevulinate <=> (S)-4-Amino-5-oxopentanoate (R02272, EC 5.4.3.8). Catalysed by glutamate-1-semialdehyde 2,1-aminomutase: hemL (DNO_1024).
(4) 5-Aminolevulinate => Porphobilinogen. 2 5-Aminolevulinate <=> Porphobilinogen + 2 H2O (R00036, EC 4.2.1.24). Catalysed by porphobilinogen synthase: hemB (DNO_0510).
(5) Porphobilinogen => Hydroxymethylbilane. 4 Porphobilinogen + H2O <=> Hydroxymethylbilane + 4 Ammonia (R00084, EC 2.5.1.61). Catalysed by hydroxymethylbilane synthase: hemC (DNO_0299).
(6) Hydroxymethylbilane => Uroporphyrinogen III. Hydroxymethylbilane <=> Uroporphyrinogen III + H2O (R03165, EC 4.2.1.75). Catalysed by uroporphyrinogen-III synthase: hemD (DNO_0298).
(7) Uroporphyrinogen III => Coproporphyrinogen III. Uroporphyrinogen III <=> Coproporphyrinogen III + 4 CO2 (R03197, EC 4.1.1.37). Catalysed by uroporphyrinogen decarboxylase: hemE (DNO_1332).
(8) Coproporphyrinogen III => Protoporphyrinogen IX. Coproporphyrinogen III + 2 S-Adenosyl-L-methionine <=> Protoporphyrinogen IX + 2 CO2 + 2 L-Methionine + 2 5'-Deoxyadenosine (R06895, EC 1.3.98.3). Catalysed by oxygen-independent coproporphyrinogen III oxidase: hemN-1 (DNO_0087).
(9) Protoporphyrinogen IX => Protoporphyrin. Protoporphyrinogen IX + 3 Quinone <=> Protoporphyrin + 3 Hydroquinone (R09489, EC 1.3.5.3). Catalysed by menaquinone-dependent protoporphyrinogen oxidase: DNO_0458.
(10) Protoporphyrin => Heme. Protoporphyrin + Fe2+ <=> Heme + 2 H+ (R00310, EC 4.98.1.1). Catalysed by protoporphyrin/coproporphyrin ferrochelatase: hemH (DNO_1249).

[Further reactions]
- N1-(5-Phospho-alpha-D-ribosyl)-5,6-dimethylbenzimidazole => alpha-Ribazole. N1-(5-Phospho-alpha-D-ribosyl)-5,6-dimethylbenzimidazole + H2O <=> alpha-Ribazole + Orthophosphate (R04594, EC 3.1.3.73). Catalysed by alpha-ribazole phosphatase: DNO_1344.
- Coproporphyrin III => Fe-coproporphyrin III. Fe-coproporphyrin III + 2 H+ <=> Coproporphyrin III + Fe2+ (R11329, EC 4.99.1.9). Catalysed by protoporphyrin/coproporphyrin ferrochelatase: hemH.
- Uroporphyrinogen I => Coproporphyrinogen I. Uroporphyrinogen I <=> Coproporphyrinogen I + 4 CO2 (R04972, EC 4.1.1.37). Catalysed by uroporphyrinogen decarboxylase: hemE.

[Modules complete in this genome]
- Heme biosynthesis, plants and bacteria, glutamate => heme (M00121)
